Pathway: Peroxisome - Solanum stenotomum
KEGG pathway sstn04146
Organism: Solanum stenotomum (Eukaryotes > Plants > Eudicots > Nightshade family)
Derived from the reference map by orthology, which does not show that the pathway is active here.
Class: Cellular Processes > Transport and catabolism

Peroxisomes are essential organelles that play a key role in redox signalling and lipid homeostasis. They contribute to many crucial metabolic processes such as fatty acid oxidation, biosynthesis of ether lipids and free radical detoxification. The biogenesis of peroxisomes starts with the early peroxins PEX3, PEX16 and PEX19 and proceeds via several steps. The import of membrane proteins into peroxisomes needs PEX19 for recognition, targeting and insertion via docking at PEX3. Matrix proteins in the cytosol are recognized by peroxisomal targeting signals (PTS) and transported to the docking complex at the peroxisomal membrane. Peroxisomes' deficiencies lead to severe and often fatal inherited peroxisomal disorders (PD). PDs are usually classified in two groups. The first group is disorders of peroxisome biogenesis which include Zellweger syndrome, and the second group is single peroxisomal enzyme deficiencies.

## Interactions and regulation (reference wiring, genes placed by orthology)
* 125855646 [PEX1] is linked to 125872556 [PEX6] (relation type not given).
* 125858611 [PEX7]/125846443 [PEX7] is linked to 125866214 [PEX5] (relation type not given).
* 125866214 [PEX5] is linked to 125872235 [PEX14]/125860438 [PEX14] (relation type not given).
* 125852559 [PEX13] is linked to 125872235 [PEX14]/125860438 [PEX14] (relation type not given).

## Genes
* 125851682: peroxisome biogenesis protein 16 isoform X1 [K13335]
* 125873209: peroxisome biogenesis protein 16-like isoform X1 [K13335]
* 125863144: peroxisome biogenesis protein 3-2-like [K13336]
* 125858106: peroxisome biogenesis protein 3-2 [K13336]
* 125841772: peroxisome biogenesis protein 19-1-like [K13337]
* 125872694: peroxisome biogenesis protein 19-2-like [K13337]
* 125855646: peroxisome biogenesis protein 1 isoform X1 [K13338; EC 3.6.4.-]
* 125872556: peroxisome biogenesis protein 6 [K13339; EC 3.6.4.-]
* 125858611: peroxisome biogenesis protein 7-like [K13341]
* 125846443: peroxisome biogenesis protein 7-like [K13341]
* 125866214: peroxisome biogenesis protein 5 isoform X1 [K13342]
* 125872235: peroxisomal membrane protein PEX14-like isoform X1 [K13343]
* 125860438: LOW QUALITY PROTEIN: peroxisomal membrane protein PEX14 [K13343]
* 125852559: peroxisomal membrane protein 13-like [K13344]
* 125869064: peroxisome biogenesis protein 12 [K13345]
* 125855055: peroxisome biogenesis factor 10 [K13346; EC 2.3.2.27]
* 125874022: peroxisome biogenesis protein 2 [K06664; EC 2.3.2.27, 2.3.2.36]
* 125849134: peroxisomal membrane protein PMP22-like [K13347]
* 125860528: peroxisomal membrane protein PMP22-like [K13347]
* 125873236: peroxisomal membrane protein PMP22 [K13347]
* 125860799: protein sym-1 [K13347]
* 125875626: uncharacterized protein LOC125875626 [K13348]
* 125875734: uncharacterized protein LOC125875734 [K13348]
* 125863358: protein SYM1-like [K13348]
* 125864388: protein SYM1-like [K13348]
* 125864534: protein SYM1-like [K13348]
* 125843622: protein SYM1-like isoform X1 [K13348]
* 125843997: uncharacterized protein LOC125843997 [K13348]
* 125845259: uncharacterized protein LOC125845259 [K13348]
* 125866803: peroxisomal nicotinamide adenine dinucleotide carrier isoform X1 [K13354]
* 125854814: peroxisomal nicotinamide adenine dinucleotide carrier-like [K13354]
* 125846875: 2-hydroxyacyl-CoA lyase [K12261; EC 4.1.2.63]
* 125868342: phytanoyl-CoA dioxygenase [K00477; EC 1.14.11.18]
* 125864400: acyl-coenzyme A oxidase 4, peroxisomal-like isoform X1 [K00232; EC 1.3.3.6]
* 125864743: acyl-coenzyme A oxidase 4, peroxisomal-like isoform X1 [K00232; EC 1.3.3.6]
* 125866229: acyl-coenzyme A oxidase 3, peroxisomal-like isoform X1 [K00232; EC 1.3.3.6]
* 125855214: acyl-coenzyme A oxidase 2, peroxisomal [K00232; EC 1.3.3.6]
* 125841509: peroxisomal acyl-coenzyme A oxidase 1-like [K00232; EC 1.3.3.6]
* 125843170: peroxisomal acyl-coenzyme A oxidase 1-like [K00232; EC 1.3.3.6]
* 125870903: 3-ketoacyl-CoA thiolase 2, peroxisomal [K07513; EC 2.3.1.16]
* 125870928: 3-ketoacyl CoA thiolase 1, peroxisomal [K07513; EC 2.3.1.16]
* 125875879: peroxisomal 2,4-dienoyl-CoA reductase [(3E)-enoyl-CoA-producing] [K13237; EC 1.3.1.124]
* 125869083: delta(3,5)-Delta(2,4)-dienoyl-CoA isomerase, peroxisomal isoform X1 [K12663; EC 5.3.3.21]
* 125854226: ABC transporter D family member 1 [K25819; EC 7.6.2.4]
* 125875803: long chain acyl-CoA synthetase 8-like [K01897; EC 6.2.1.3]
* 125863244: long chain acyl-CoA synthetase 8-like [K01897; EC 6.2.1.3]
* 125876949: long chain acyl-CoA synthetase 6, peroxisomal-like [K01897; EC 6.2.1.3]
* 125850378: long chain acyl-CoA synthetase 4-like [K01897; EC 6.2.1.3]
* 125851188: probable acyl-activating enzyme 16, chloroplastic [K01897; EC 6.2.1.3]
* 125841901: long chain acyl-CoA synthetase 4-like [K01897; EC 6.2.1.3]
* 125870941: long chain acyl-CoA synthetase 6, peroxisomal-like [K01897; EC 6.2.1.3]
* 125870943: long chain acyl-CoA synthetase 6, peroxisomal-like [K01897; EC 6.2.1.3]
* 125842607: long chain acyl-CoA synthetase 4-like [K01897; EC 6.2.1.3]
* 125871865: probable CoA ligase CCL6 [K01897; EC 6.2.1.3]
* 125843607: long chain acyl-CoA synthetase 9, chloroplastic [K01897; EC 6.2.1.3]
* 125847111: long chain acyl-CoA synthetase 1-like [K01897; EC 6.2.1.3]
* 125873167: nudix hydrolase 19, chloroplastic [K03426; EC 3.6.1.22]
* 125849104: uncharacterized protein LOC125849104 isoform X1 [K01578; EC 4.1.1.9]
* 125851126: fatty acyl-CoA reductase 3-like [K13356; EC 1.2.1.84]
* 125853548: fatty acyl-CoA reductase 3-like [K13356; EC 1.2.1.84]
* 125870977: fatty acyl-CoA reductase 2, chloroplastic-like [K13356; EC 1.2.1.84]
* 125871188: fatty acyl-CoA reductase 2, chloroplastic-like isoform X1 [K13356; EC 1.2.1.84]
* 125871886: fatty acyl-CoA reductase 2, chloroplastic-like [K13356; EC 1.2.1.84]
* 125871887: fatty acyl-CoA reductase 2, chloroplastic-like [K13356; EC 1.2.1.84]
* 125859503: fatty acyl-CoA reductase 2, chloroplastic [K13356; EC 1.2.1.84]
* 125872422: fatty acyl-CoA reductase 3-like [K13356; EC 1.2.1.84]
* 125872807: fatty acyl-CoA reductase 3 [K13356; EC 1.2.1.84]
* 125844095: alcohol-forming fatty acyl-CoA reductase-like [K13356; EC 1.2.1.84]
* 125844097: fatty acyl-CoA reductase 1-like [K13356; EC 1.2.1.84]
* 125844099: fatty acyl-CoA reductase 3-like [K13356; EC 1.2.1.84]
* 125844100: fatty acyl-CoA reductase 1-like [K13356; EC 1.2.1.84]
* 125844137: fatty acyl-CoA reductase 1-like [K13356; EC 1.2.1.84]
* 125844579: alcohol-forming fatty acyl-CoA reductase-like [K13356; EC 1.2.1.84]
* 125860011: fatty acyl-CoA reductase 3-like [K13356; EC 1.2.1.84]
* 125873204: probable fatty acyl-CoA reductase 4 [K13356; EC 1.2.1.84]
* 125873206: fatty acyl-CoA reductase 3-like [K13356; EC 1.2.1.84]
* 125841789: mevalonate kinase [K00869; EC 2.7.1.36]
* 125870792: serine--glyoxylate aminotransferase [K00830; EC 2.6.1.44, 2.6.1.45, 2.6.1.51]
* 125847554: isocitrate dehydrogenase [NADP] [K00031; EC 1.1.1.42]
* 125871596: isocitrate dehydrogenase [NADP] [K00031; EC 1.1.1.42]
* 125844764: isocitrate dehydrogenase [NADP]-like [K00031; EC 1.1.1.42]
* 125841534: probable sarcosine oxidase [K00306; EC 1.5.3.1, 1.5.3.7]
* 125869835: uncharacterized protein LOC125869835 [K01640; EC 4.1.3.4]
* 125844394: hydroxymethylglutaryl-CoA lyase, mitochondrial [K01640; EC 4.1.3.4]
* 125875555: glycolate oxidase 1 [K11517; EC 1.1.3.15]
* 125865802: glycolate oxidase 1-like [K11517; EC 1.1.3.15]
* 125857672: peroxisomal (S)-2-hydroxyacid oxidase GLO3-like [K11517; EC 1.1.3.15]
* 125842473: glycolate oxidase 1-like [K11517; EC 1.1.3.15]
* 125858158: peroxisomal (S)-2-hydroxyacid oxidase GLO4-like [K11517; EC 1.1.3.15]
* 125858160: peroxisomal (S)-2-hydroxyacid oxidase GLO4-like [K11517; EC 1.1.3.15]
* 125858161: peroxisomal (S)-2-hydroxyacid oxidase GLO4-like [K11517; EC 1.1.3.15]
* 125863053: catalase isozyme 2 [K03781; EC 1.11.1.6]
* 125854435: catalase isozyme 3 [K03781; EC 1.11.1.6]
* 125846792: catalase isozyme 2 [K03781; EC 1.11.1.6]
* 125842150: superoxide dismutase [Cu-Zn] 2 [K04565; EC 1.15.1.1]
* 125844706: superoxide dismutase [Cu-Zn], chloroplastic [K04565; EC 1.15.1.1]
* 125872110: superoxide dismutase [Mn], mitochondrial [K04564; EC 1.15.1.1]
* 125859326: superoxide dismutase [Fe], chloroplastic [K04564; EC 1.15.1.1]
* 125872617: superoxide dismutase [Fe], chloroplastic isoform X1 [K04564; EC 1.15.1.1]
* 125872618: superoxide dismutase [Fe], chloroplastic-like [K04564; EC 1.15.1.1]
* 125846728: superoxide dismutase [Fe] 3, chloroplastic isoform X1 [K04564; EC 1.15.1.1]
* 125845232: xanthine dehydrogenase 1-like [K00106; EC 1.17.1.4, 1.17.3.2]
* 125844155: tropinone reductase-like 3 [K11147; EC 1.1.-.-]
* 125861826: tropinone reductase-like 3 [K11147; EC 1.1.-.-]

## Related pathways
* Fatty acid degradation; Purine metabolism; Glycerophospholipid metabolism; Ether lipid metabolism; Terpenoid backbone biosynthesis
